Organism: Solanum lycopersicum
Source: MapMan bin assignment (PLAZA 5.0)

Genes assigned to this bin (1):
- LOC101256066 (uncharacterized LOC101256066)

MapMan bin: Protein biosynthesis > organelle machinery > mitochondrial ribosome > small ribosomal subunit proteome > component mtRPS17
Identifier: 17.7.1.2.15
Parent bin: Protein biosynthesis > organelle machinery > mitochondrial ribosome > small ribosomal subunit proteome
